Organism: Arabis alpina
Source: PlantRegMap
Method: promoter motif matches that lie in conserved elements or pass the FunTFBS conservation filter

Targets with a functional binding site (FunTFBS) (69):
AALP_AA1G106900, AALP_AAs50735U000200, AALP_AA2G059800, AALP_AA4G246900, AALP_AA8G376900, AALP_AAs43032U000600, AALP_AA7G143200, AALP_AA1G349400, AALP_AA8G489900, AALP_AA2G115500, AALP_AA2G154100, AALP_AA1G232800, AALP_AA8G261300, AALP_AA8G360700, AALP_AA6G281500, AALP_AA2G118700, AALP_AA8G508800, AALP_AA4G247000, AALP_AA8G074100, AALP_AA6G152800, AALP_AA8G276000, AALP_AA6G300300, AALP_AA3G209700, AALP_AA8G470100, AALP_AA2G211000,
AALP_AA8G046100, AALP_AA3G212400, AALP_AA1G349700, AALP_AA5G234100, AALP_AA6G101800, AALP_AA8G409900, AALP_AA1G271400, AALP_AA1G120500, AALP_AA5G099100, AALP_AA8G334100, AALP_AA8G261400, AALP_AA2G256300, AALP_AA1G292900, AALP_AA3G350500, AALP_AA1G022000, AALP_AA4G061100, AALP_AA6G185600, AALP_AA2G139900, AALP_AA8G472200, AALP_AA7G210100, AALP_AA2G236200, AALP_AA5G222300, AALP_AA3G266500, AALP_AA3G376200, AALP_AA1G285400,
AALP_AA5G108900, AALP_AA1G314800, AALP_AA3G099200, AALP_AA1G151600, AALP_AA6G094200, AALP_AA3G265700, AALP_AA3G249900, AALP_AA5G268800, AALP_AA7G190800, AALP_AAs70859U000100, AALP_AA4G041800, AALP_AA4G041700, AALP_AA1G349800, AALP_AA7G041200, AALP_AA3G086600, AALP_AA3G028500, AALP_AA3G051200, AALP_AA2G168800, AALP_AA4G194800

Targets with a motif in a conserved element (159):
AALP_AA1G069900 AALP_AA1G098300 AALP_AA1G101000 AALP_AA1G120700 AALP_AA1G120800 AALP_AA1G126200 AALP_AA1G143000 AALP_AA1G154100 AALP_AA1G154200 AALP_AA1G176500 AALP_AA1G195500 AALP_AA1G206700 AALP_AA1G210800 AALP_AA1G212200 AALP_AA1G245700 AALP_AA1G259100 AALP_AA1G277100 AALP_AA1G294100 AALP_AA2G047700 AALP_AA2G048200 AALP_AA2G050600 AALP_AA2G054100 AALP_AA2G092000 AALP_AA2G095100 AALP_AA2G102000
AALP_AA2G148600 AALP_AA2G175000 AALP_AA2G177500 AALP_AA2G180400 AALP_AA2G200400 AALP_AA2G204900 AALP_AA2G228300 AALP_AA2G236900 AALP_AA2G237000 AALP_AA2G256400 AALP_AA3G004300 AALP_AA3G054200 AALP_AA3G063600 AALP_AA3G064200 AALP_AA3G066600 AALP_AA3G079500 AALP_AA3G093000 AALP_AA3G093100 AALP_AA3G099700 AALP_AA3G130600 AALP_AA3G140400 AALP_AA3G155900 AALP_AA3G174700 AALP_AA3G195100 AALP_AA3G225900
AALP_AA3G252600 AALP_AA3G269100 AALP_AA3G280600 AALP_AA3G298800 AALP_AA3G308600 AALP_AA3G338400 AALP_AA4G015000 AALP_AA4G022300 AALP_AA4G022400 AALP_AA4G023600 AALP_AA4G056600 AALP_AA4G073800 AALP_AA4G083400 AALP_AA4G095900 AALP_AA4G119900 AALP_AA4G152000 AALP_AA4G174900 AALP_AA4G178800 AALP_AA4G188400 AALP_AA4G194900 AALP_AA5G009600 AALP_AA5G031100 AALP_AA5G037000 AALP_AA5G038800 AALP_AA5G039200
AALP_AA5G040600 AALP_AA5G040900 AALP_AA5G058700 AALP_AA5G093500 AALP_AA5G093600 AALP_AA5G122800 AALP_AA5G131900 AALP_AA5G137800 AALP_AA5G147100 AALP_AA5G165700 AALP_AA5G173600 AALP_AA5G188600 AALP_AA5G196900 AALP_AA5G210400 AALP_AA5G261800 AALP_AA5G268900 AALP_AA5G279700 AALP_AA5G281900 AALP_AA6G030600 AALP_AA6G041300 AALP_AA6G043300 AALP_AA6G100900 AALP_AA6G124800 AALP_AA6G136200 AALP_AA6G205700
AALP_AA6G209400 AALP_AA6G214000 AALP_AA6G228900 AALP_AA6G234000 AALP_AA6G275300 AALP_AA6G278500 AALP_AA7G001500 AALP_AA7G027800 AALP_AA7G034300 AALP_AA7G034500 AALP_AA7G063500 AALP_AA7G068000 AALP_AA7G094400 AALP_AA7G110900 AALP_AA7G140000 AALP_AA7G194200 AALP_AA7G239900 AALP_AA7G268000 AALP_AA8G012800 AALP_AA8G012900 AALP_AA8G019600 AALP_AA8G029400 AALP_AA8G031500 AALP_AA8G042800 AALP_AA8G045700
AALP_AA8G047200 AALP_AA8G048600 AALP_AA8G065100 AALP_AA8G079300 AALP_AA8G090900 AALP_AA8G091000 AALP_AA8G096800 AALP_AA8G140000 AALP_AA8G146900 AALP_AA8G168600 AALP_AA8G308800 AALP_AA8G309400 AALP_AA8G340900 AALP_AA8G341000 AALP_AA8G388000 AALP_AA8G388100 AALP_AA8G396100 AALP_AA8G400500 AALP_AA8G406400 AALP_AA8G409100 AALP_AA8G425300 AALP_AA8G436400 AALP_AA8G445900 AALP_AA8G454900 AALP_AA8G460200
AALP_AA8G473500 AALP_AA8G500700 AALP_AA8G502600 AALP_AA8G503500 AALP_AAs50386U000200 AALP_AAs60756U000100 AALP_AAs61025U000100 AALP_AAs67696U000200 MOCS3

Regulon: AALP_AA8G129300 targets
